A KEGG organism pathway
Organism: Brevundimonas diminuta (Prokaryotes > Bacteria > Alphaproteobacteria > Brevundimonas)
The steps and any description are KEGG's general ones. This genome's genes are matched to them by orthology.

Genes:
EQG53_02035: RNA pyrophosphohydrolase [K08311; EC 3.6.1.-]
EQG53_14360: ribonuclease E/G [K08300; EC 3.1.26.12]
EQG53_11700: phosphopyruvate hydratase [K01689; EC 4.2.1.11]
pnp (EQG53_04505): polyribonucleotide nucleotidyltransferase [K00962; EC 2.7.7.8]
EQG53_04705: DEAD/DEAH box helicase [K11927; EC 5.6.2.7]
rnr (EQG53_09485): ribonuclease R [K12573; EC 3.1.13.1]
EQG53_00250: DEAD/DEAH box helicase [K05592; EC 5.6.2.7]
recQ (EQG53_03080): DNA helicase RecQ [K03654; EC 5.6.2.4]
EQG53_01035: ATP-dependent DNA helicase RecQ [K03654; EC 5.6.2.4]
rho (EQG53_04035): transcription termination factor Rho [K03628]
EQG53_10315: ribonuclease J [K12574; EC 3.1.-.-]
dnaK (EQG53_04545): molecular chaperone DnaK [K04043]
groL (EQG53_03620): chaperonin GroEL [K04077; EC 5.6.1.7]
EQG53_11625: RNA chaperone Hfq [K03666]
EQG53_14445: RNA degradosome polyphosphate kinase [K00937; EC 2.7.4.1]
ppk2 (EQG53_07680): polyphosphate kinase 2 [K22468; EC 2.7.4.34]
EQG53_15155: CCA tRNA nucleotidyltransferase [K00970; EC 2.7.7.19]

The pathway described above: RNA degradation - Brevundimonas diminuta
KEGG pathway bdm03018
Class: Genetic Information Processing > Folding, sorting and degradation

The correct processing, quality control and turnover of cellular RNA molecules are critical to many aspects in the expression of genetic information. In eukaryotes, two major pathways of mRNA decay exist and both pathways are initiated by poly(A) shortening of the mRNA. In the 5' to 3' pathway, this is followed by decapping which then permits the 5' to 3' exonucleolytic degradation of transcripts. In the 3' to 5' pathway, the exosome, a large multisubunit complex, plays a key role. The exosome exists in archaeal cells, too. In bacteria, endoribonuclease E, a key enzyme involved in RNA decay and processing, organizes a protein complex called degradosome. RNase E or R interacts with the phosphate-dependent exoribonuclease polynucleotide phosphorylase, DEAD-box helicases, and additional factors in the RNA-degrading complex.
